# Starch and sucrose metabolism - Bradyrhizobium ottawaense
KEGG pathway bot00500
Organism: Bradyrhizobium ottawaense (Prokaryotes > Bacteria > Alphaproteobacteria > Bradyrhizobium)
Projected from a reference pathway through KEGG orthologs, so not all of it need apply to this organism.
Class: Metabolism > Carbohydrate metabolism

Trehalose biosynthesis, D-glucose-1P => trehalose (module M00565, complete in this genome)
Step 1: D-Glucose 1-phosphate => ADP-glucose. ATP + D-Glucose 1-phosphate <=> Diphosphate + ADP-glucose (R00948, EC 2.7.7.27). Catalysed by glucose-1-phosphate adenylyltransferase: glgC (CIT37_22275).
Step 2: ADP-glucose => Amylose. ADP-glucose + Amylose <=> ADP + Amylose (R02421, EC 2.4.1.21). Catalysed by starch synthase: glgA (CIT37_22270), glgA (CIT37_39715).
Step 3: Amylose <=> Starch (R02110, EC 2.4.1.18). Catalysed by 1,4-alpha-glucan branching enzyme: glgB (CIT37_20790).
Step 4: Starch => Maltodextrin. Starch + n H2O <=> (n+1) Maltodextrin (R11261, EC 3.2.1.68). Catalysed by isoamylase: glgX (CIT37_20785).
Step 5: Maltodextrin <=> 1-alpha-D-[(1->4)-alpha-D-Glucosyl](n-1)-alpha-D-glucopyranoside (R01824, EC 5.4.99.15). Catalysed by (1->4)-alpha-D-glucan 1-alpha-D-glucosylmutase: treY (CIT37_20775).
Step 6: 1-alpha-D-[(1->4)-alpha-D-Glucosyl](n-1)-alpha-D-glucopyranoside => alpha,alpha-Trehalose. 1-alpha-D-[(1->4)-alpha-D-Glucosyl](n-1)-alpha-D-glucopyranoside + H2O <=> alpha,alpha-Trehalose + Maltodextrin (R11256, EC 3.2.1.141). Catalysed by maltooligosyltrehalose trehalohydrolase: treZ (CIT37_20780).

Glycogen degradation, glycogen => glucose-6P (module M00855, partly present)
Step 1: Starch => D-Glucose 1-phosphate. Starch + Orthophosphate <=> Amylose + D-Glucose 1-phosphate (R02111, EC 2.4.1.1). Catalysed by glycogen phosphorylase: CIT37_15845; 4-alpha-glucanotransferase: malQ (CIT37_20805).
Step 2: D-Glucose 1-phosphate <=> D-Glucose 6-phosphate (R08639, EC 5.4.2.2). Catalysed by phosphoglucomutase: pgm (CIT37_00695); phosphomannomutase / phosphoglucomutase: CIT37_08445, CIT37_15095.

Further reactions
- D-Glucose 1-phosphate => UDP-glucose. UTP + D-Glucose 1-phosphate <=> Diphosphate + UDP-glucose (R00289, EC 2.7.7.9). Catalysed by UTP--glucose-1-phosphate uridylyltransferase: CIT37_05980.
- D-Glucose 1-phosphate => CDP-glucose. CTP + D-Glucose 1-phosphate <=> Diphosphate + CDP-glucose (R00956, EC 2.7.7.33). Catalysed by glucose-1-phosphate cytidylyltransferase: rfbF (CIT37_24230).
- D-Glucose => D-Glucose 6-phosphate. ATP + D-Glucose <=> ADP + D-Glucose 6-phosphate (R00299, EC 2.7.1.2). Catalysed by glucokinase: glk (CIT37_31140).
- D-Glucose 6-phosphate <=> D-Fructose 6-phosphate (R00771, EC 5.3.1.9). Catalysed by transaldolase / glucose-6-phosphate isomerase: CIT37_20840.
- UDP-glucose + D-Glucose 6-phosphate => alpha,alpha'-Trehalose 6-phosphate. UDP-glucose + alpha-D-Glucose 6-phosphate <=> UDP + alpha,alpha'-Trehalose 6-phosphate (R02737, EC 2.4.1.15). Catalysed by trehalose 6-phosphate synthase: CIT37_12840.
- alpha,alpha'-Trehalose 6-phosphate => alpha,alpha-Trehalose. alpha,alpha'-Trehalose 6-phosphate + H2O <=> alpha,alpha-Trehalose + Orthophosphate (R02778, EC 3.1.3.12). Catalysed by trehalose 6-phosphate phosphatase: otsB (CIT37_12835).
- alpha-Maltose 1-phosphate => Amylose. alpha-Maltose 1-phosphate + Amylose(n) <=> Orthophosphate + Amylose(n+2) (R09994, EC 2.4.99.16). Catalysed by starch synthase (maltosyl-transferring): CIT37_20800.
- Cellobiose => D-Glucose. Cellobiose + H2O <=> 2 D-Glucose (R00306, EC 3.2.1.21). Catalysed by beta-glucosidase: CIT37_16400, CIT37_23375.
- Cellulose => Cellodextrin. Cellulose + H2O <=> Cellulose + Cellodextrin (R11307, EC 3.2.1.4). Catalysed by endoglucanase: CIT37_08215, CIT37_10635.
- Cellodextrin => Cellobiose + D-Glucose. Cellodextrin + (n-2) H2O <=> (n-2) D-Glucose + Cellobiose (R02887, EC 3.2.1.21). Catalysed by beta-glucosidase: CIT37_16400, CIT37_23375.
- Cellodextrin <=> Cellobiose (R11308, EC 3.2.1.4). Catalysed by endoglucanase: CIT37_08215, CIT37_10635.
- Starch <=> Dextrin + Maltose (R02112, EC 3.2.1.1). Catalysed by maltose alpha-D-glucosyltransferase / alpha-amylase: CIT37_09830, treS (CIT37_20795).
- Maltose => D-Glucose. Maltose + H2O <=> 2 D-Glucose (R00028, EC 3.2.1.20). Catalysed by alpha-glucosidase: CIT37_09835.
- Maltose <=> alpha,alpha-Trehalose (R01557, EC 5.4.99.16). Catalysed by maltose alpha-D-glucosyltransferase / alpha-amylase: CIT37_09830, treS.
- Maltose => D-Glucose + Amylose. Amylose + n D-Glucose <=> n Maltose (R05196, EC 2.4.1.25). Catalysed by 4-alpha-glucanotransferase: malQ.
- Maltodextrin => Maltose. Maltodextrin + H2O <=> Maltose (R11262, EC 3.2.1.1). Catalysed by maltose alpha-D-glucosyltransferase / alpha-amylase: CIT37_09830, treS.
- Sucrose => D-Glucose + D-Fructose. Sucrose + H2O <=> D-Fructose + D-Glucose (R00801, EC 3.2.1.20). Catalysed by alpha-glucosidase: CIT37_09835.
- D-Fructose => D-Fructose 6-phosphate. ATP + D-Fructose <=> ADP + D-Fructose 6-phosphate (R00760, EC 2.7.1.4). Catalysed by fructokinase: CIT37_37395.
- beta-D-Glucoside => D-Glucose. beta-D-Glucoside + H2O <=> D-Glucose + ROH (R03527, EC 3.2.1.21). Catalysed by beta-glucosidase: CIT37_16400, CIT37_23375.

Compounds on the reference map, across all species
UDP-glucose; D-Glucose; D-Fructose 6-phosphate; Sucrose; D-Glucose 6-phosphate; D-Fructose; D-Glucose 1-phosphate; Cellobiose; Maltose; Isomaltose; Starch; Dextran; GDP-glucose; ADP-glucose; CDP-glucose; beta-D-Glucose 1-phosphate; alpha,alpha'-Trehalose 6-phosphate; Amylose; Dextrin; Cellulose; beta-D-Glucoside; 1,3-beta-D-Glucan; Cyclomaltodextrin; alpha,alpha-Trehalose; alpha-D-Glucose 1,6-bisphosphate; Levanbiose; Cellodextrin; Maltodextrin; Sucrose 6'-phosphate; Maltose 6'-phosphate; (2,1-beta-D-Fructosyl)n; 6-Phospho-beta-D-glucosyl-(1,4)-D-glucose; 3-Ketosucrose; Levan; 1-alpha-D-[(1->4)-alpha-D-Glucosyl](n-1)-alpha-D-glucopyranoside; Sucrose 6-phosphate; alpha-Maltose 1-phosphate

Modules complete in this genome
- Trehalose biosynthesis, D-glucose-1P => trehalose (M00565)
- Glycogen biosynthesis, glucose-1P => glycogen/starch (M00854)

Related pathways
- Glycolysis / Gluconeogenesis; Mycolic acid biosynthesis; Amino sugar and nucleotide sugar metabolism
